Organism: Rattus norvegicus (translated from human by orthology)

Regulation collected from pathway and interaction resources:
- A0A0G2JSI8 regulates transcription of [this gene product] [HTRIdb; PMID 20610535]
- Foxp3 regulates transcription of [this gene product] [HTRIdb; PMID 20554955]
- Binding partners, no direction known: App [HINT, InnateDB; PMID 21244100, 33961781, 21832049]

Target: Zc3h3
Identifier: A0A8I6GIY9